Organism: Cyanidioschyzon merolae
Source: MapMan bin assignment (Mercator4 X4, Ensembl Plants 39)

Genes assigned to this bin (1):
- CYME_CMC092C (hypothetical protein)

MapMan bin: RNA processing > RNA modification > rRNA/tRNA methylation > TRM9-TRM112 tRNA uridine-methyltransferase complex > TRM9 component
Identifier: 16.7.7.9.1
Parent bin: RNA processing > RNA modification > rRNA/tRNA methylation > TRM9-TRM112 tRNA uridine-methyltransferase complex
